Organism: Rhodanobacter fulvus Jip2. Proteins placed by automatic annotation (unreviewed entries).

Sub-pathway: adenosylcobalamin from cob(II)yrinate a,c-diamide
Step 2 of 7: corrinoid adenosyltransferase (EC 2.5.1.17). Genes: UU9_02838 (I4VXI5)
  2 cob(II)alamin + reduced [electron-transfer flavoprotein] + 2 ATP = 2 adenosylcob(III)alamin + 2 triphosphate + oxidized [electron-transfer flavoprotein] + 3 H(+) [RHEA:28671]
  2 cob(II)yrinate a,c diamide + reduced [electron-transfer flavoprotein] + 2 ATP = 2 adenosylcob(III)yrinate a,c-diamide + 2 triphosphate + oxidized [electron-transfer flavoprotein] + 3 H(+) [RHEA:11528]

Sub-pathway: precorrin-2 from uroporphyrinogen III
Step 1 of 1: uroporphyrinogen-III C-methyltransferase (EC 2.1.1.107); precorrin-2 dehydrogenase (EC 1.3.1.76); sirohydrochlorin ferrochelatase (EC 4.99.1.4). Genes: cysG (UU9_11030, I4VNI1)
  uroporphyrinogen III + 2 S-adenosyl-L-methionine = precorrin-2 + 2 S-adenosyl-L-homocysteine + H(+) [RHEA:32459]
  precorrin-2 + NAD(+) = sirohydrochlorin + NADH + 2 H(+) [RHEA:15613]
  siroheme + 2 H(+) = sirohydrochlorin + Fe(2+) [RHEA:24360]

Pathway: adenosylcobalamin biosynthesis (cofactor biosynthesis) in Rhodanobacter fulvus Jip2.
